phytosterol biosynthesis (plants)

Organism: Panicum hallii
Source: PhalliiCyc enzyme list, placed on PMN pathways by enzyme name (computationally predicted pathway/genome database)

Identifier: PWY-2541
Pathway class: Triterpenoid Biosynthesis; Sterol Biosynthesis
Sub-pathways: epoxysqualene biosynthesis
Linked pathways: (2E,6E)-farnesyl diphosphate -> trans, trans-farnesyl diphosphate biosynthesis; campesterol -> brassinosteroid biosynthesis II -> brassinosteroid biosynthesis I
Evidence in the reference record: experimental
References: PMID 15377227, 9927639, 15078327, 10356290, 12215500, 11319028, 12100483

Summary (from the reference record of this pathway):
General Background Sterols are isoprenoid-derived molecules that have essential functions in eukaryotes in general, and in higher plants in particular. In vertebrates cholesterol is by far the major sterol, whereas a mixture of various sterols is present in higher plants: sitosterol (usually predominant), stigmasterol, campesterol, isofucosterol, brassicasterol and cholesterol. Sterols are present in three forms: free sterols (the major form with a free 3β-hydroxyl), steryl esters and steryl glucosides. Free sterols are integral components of the membrane lipid bilayer and thus interact with some molecular species of phosphoglycero(sphingo) lipids. The extent of this interaction plays a functional role in the regulation of membrane fluidity and permeability. Sterols have also been shown to play important roles in embryonic development of vertebrates and the formation of membrane microdomains (rafts), which may constitute signaling centers for multiple pathways [PMID 11278759]. Finally, sterols are precursors of compounds with a high physiological activity such as brassinosteroids, an important class of plant hormones involved in growth and development [PMID 8602526], ecdysteroids in invertebrates [PMID 7791536] and plants, and antheridiol and oogoniols, sexual pheromones of aquatic fungi belonging to the saprolegniale class [PMID 1913877]. In plants: The sterol biosynthesis pathway is essentially linear until reaching 24-methylene lophenol, with a bifurcation downstream of this compound that results in two main pathways leading to 24-methyl- and 24-ethyl-sterols. The simplicity of this pathway is essentially due to i) the relatively high substrate specificity of most enzymes from the postsqualene segment of the biosynthetic chain and ii) to the channeling of substrates/products through microdomains of the endoplasmic reticulum [PMID 15377227]. A number of minor sterols have been detected suggesting that in addition to the main sterol biosynthesis pathway depicted here a number of side pathways exist. Those compounds remain largely undetected until sterol biosynthesis inhibitors are used or genes encoding various enzymes of the biosynthesis pathways are mutated. Our knowledge of the sterol biosynthesis pathway in plants results largely from the study of Arabidopsis thaliana mutants and through detecting the accumulated intermediates and/or functional complementation of the mutant phenotypes with wild type genes. Key Notes on the Enzymes: i) Of the many enzymes involved in the sterol biosynthesis pathway, very few have been purified to homogeneity. Nonetheless many genes encoding those proteins have been cloned in Arabidopsis and have been expressed in heterologous systems where the substrate specificity of the corresponding enzymes has been assessed (see individual comments on particular enzymes). ii) One of the major rate-limiting steps of this pathway is the C-24 methylation of cycloartenol catalyzed by sterol methyltransferases 1 (SMT1). iii) The obtusifoliol 14α-demethylase OBT14DM (CYP51) from Zea mays (corn) has been described as a major potential herbicide target.

Reactions in order:
[epoxysqualene biosynthesis]
1. 2 (2E,6E)-farnesyl diphosphate + NAD(P)H + H+ <=> squalene + 2 diphosphate + NAD(P)+ (EC 2.5.1.21; RXN-13162)
   enzyme: squalene synthase, encoded by Pahal.9G044700
2. squalene + dioxygen + a reduced [NADPH-hemoprotein reductase] => (3S)-2,3-epoxy-2,3-dihydrosqualene + H2O + an oxidized [NADPH-hemoprotein reductase] (EC 1.14.14.17; SQUALENE-MONOOXYGENASE-RXN)
   enzyme: squalene,NADPH:oxygen oxidoreductase (2,3-epoxidizing), encoded by Pahal.9G544900
3. (3S)-2,3-epoxy-2,3-dihydrosqualene => cycloartenol (EC 5.4.99.8; CYCLOARTENOL-SYNTHASE-RXN)
   enzyme: cycloartenol synthase, encoded by Pahal.6G071500, Pahal.1G031700
4. S-adenosyl-L-methionine + cycloartenol => H+ + S-adenosyl-L-homocysteine + 24-methylenecycloartanol (EC 2.1.1.41; RXN-4021)
   no enzyme is linked to this step in the database
5. 24-methylenecycloartanol + NADH + dioxygen + H+ => 4α-hydroxymethyl,4β,14α-dimethyl-9β,19-cyclo-5α-ergost-24(24^1)-en-3β-ol + NAD+ + H2O (EC 1.14.13; RXN-11926)
   no enzyme is linked to this step in the database
6. 4α-hydroxymethyl,4β,14α-dimethyl-9β,19-cyclo-5α-ergost-24(24^1)-en-3β-ol + NADH + dioxygen + H+ => 4α-formyl,4β,14α-dimethyl-9β,19-cyclo-5α-ergost-24(24^1)-en-3β-ol + NAD+ + 2 H2O (EC 1.14.13; RXN-11925)
   no enzyme is linked to this step in the database
7. 4α-formyl,4β,14α-dimethyl-9β,19-cyclo-5α-ergost-24(24^1)-en-3β-ol + NADH + dioxygen => 4α-carboxy-4β,14α-dimethyl-9β,19-cyclo-5α-ergost-24(24^1)-en-3β-ol + NAD+ + H2O (EC 1.14.13; RXN-11927)
   no enzyme is linked to this step in the database
8. 4α-carboxy-4β,14α-dimethyl-9β,19-cyclo-5α-ergost-24(24^1)-en-3β-ol + NAD+ => cycloeucalenone + NADH + CO2 (EC 1.1.1.eh; RXN-11928)
   no enzyme is linked to this step in the database
9. cycloeucalenone + NADPH + H+ => cycloeucalenol + NADP+ (EC 1.1.1.270; RXN-11929)
   no enzyme is linked to this step in the database
10. cycloeucalenol => obtusifoliol (EC 5.5.1.9; CYCLOEUCALENOL-CYCLOISOMERASE-RXN)
   enzyme: cycloeucalenol isomerase, encoded by Pahal.3G106400
11. obtusifoliol + 3 dioxygen + 3 reduced [NADPH-hemoprotein reductase] => 4α-methyl-5α-ergosta-8,14,24(28)-trien-3β-ol + formate + 4 H2O + 3 oxidized [NADPH-hemoprotein reductase] + H+ (EC 1.14.14.154; 1.14.13.70-RXN)
   no enzyme is linked to this step in the database
12. 4α-methyl-5α-ergosta-8,14,24(28)-trien-3β-ol + NADPH + H+ => 4α-methyl-5α-ergosta-8,24-dien-3β-ol + NADP+ (EC 1.3.1.70; RXN-4144)
   no enzyme is linked to this step in the database
13. 4α-methyl-5α-ergosta-8,24-dien-3β-ol => 24-methylenelophenol (EC 5.3.3.5; RXN-4161)
   no enzyme is linked to this step in the database
14. S-adenosyl-L-methionine + 24-methylenelophenol => H+ + 24-ethylidenelophenol + S-adenosyl-L-homocysteine (EC 2.1.1.143; 2.1.1.143-RXN)
   enzyme: sterol 24C methyltransferase, encoded by Pahal.9G613900, Pahal.6G191200
15. 24-ethylidenelophenol + NADH + dioxygen + H+ => 4α-hydroxymethyl-stigmasta-7,24(24^1)-dien-3β-ol + NAD+ + H2O (EC 1.14.13; RXN-11935)
   no enzyme is linked to this step in the database
16. 4α-hydroxymethyl-stigmasta-7,24(24^1)-dien-3β-ol + NADH + dioxygen + H+ => 4α-formyl-stigmasta-7,24(24^1)-dien-3β-ol + NAD+ + 2 H2O (EC 1.14.13; RXN-11936)
   no enzyme is linked to this step in the database
17. 4α-formyl-stigmasta-7,24(24^1)-dien-3β-ol + NADH + dioxygen => 4α-carboxy-stigmasta-7,24(24^1)-dien-3β-ol + NAD+ + H2O (EC 1.14.13; RXN-11937)
   no enzyme is linked to this step in the database
18. 4α-carboxy-stigmasta-7,24(24^1)-dien-3β-ol + NAD+ => avenastenone + NADH + CO2 (EC 1.1.1.eh; RXN-11938)
   no enzyme is linked to this step in the database
19. avenastenone + NADPH + H+ => avenasterol + NADP+ (EC 1.1.1.270; RXN-11939)
   no enzyme is linked to this step in the database
20. avenasterol + 2 ferrocytochrome b5 + dioxygen + 2 H+ => 5-dehydroavenasterol + 2 ferricytochrome b5 + 2 H2O (EC 1.14.19.20; RXN-4209)
   no enzyme is linked to this step in the database
21. 5-dehydroavenasterol + NADPH + H+ => isofucosterol + NADP+ (EC 1.3.1.21; RXN-4210)
   no enzyme is linked to this step in the database
22. isofucosterol => Δ24-25-sitosterol (RXN-4221)
   no enzyme is linked to this step in the database
23. Δ24-25-sitosterol + H+ + NADPH => sitosterol + NADP+ (RXN-4224)
   no enzyme is linked to this step in the database
24. sitosterol + a reduced [NADPH-hemoprotein reductase] + dioxygen => stigmasterol + an oxidized [NADPH-hemoprotein reductase] + 2 H2O (EC 1.14.19.41; RXN-4243)
   enzyme: C-22 sterol desaturase, encoded by Pahal.9G431100, Pahal.5G518600
25. 24-methylenelophenol + dioxygen + NADH + H+ => 4α-hydroxymethyl-ergosta-7,24(24^1)-dien-3β-ol + NAD+ + H2O (EC 1.14.13; RXN-11930)
   no enzyme is linked to this step in the database
   follows step 13
26. 4α-hydroxymethyl-ergosta-7,24(24^1)-dien-3β-ol + dioxygen + NADH + H+ => 4α-formyl-ergosta-7,24(24^1)-dien-3β-ol + NAD+ + 2 H2O (EC 1.14.13; RXN-11931)
   no enzyme is linked to this step in the database
27. 4α-formyl-ergosta-7,24(24^1)-dien-3β-ol + dioxygen + NADH => 4α-carboxy-ergosta-7,24(24^1)-dien-3β-ol + NAD+ + H2O (EC 1.14.13; RXN-11932)
   no enzyme is linked to this step in the database
28. 4α-carboxy-ergosta-7,24(24^1)-dien-3β-ol + NAD+ => episterone + NADH + CO2 (EC 1.1.1.eh; RXN-11933)
   no enzyme is linked to this step in the database
29. episterone + NADPH + H+ => episterol + NADP+ (EC 1.1.1; RXN-11934)
   no enzyme is linked to this step in the database
30. episterol + dioxygen + 2 ferrocytochrome b5 + 2 H+ => ergosta-5,7,24(28)-trien-3β-ol + 2 H2O + 2 ferricytochrome b5 (EC 1.14.19.20; RXN3O-218)
   enzyme: epi-sterol-desaturase, encoded by Pahal.5G463700
31. ergosta-5,7,24(28)-trien-3β-ol + NADPH + H+ => 24-methylenecholesterol + NADP+ (EC 1.3.1.21; RXN-707)
   no enzyme is linked to this step in the database
32. 24-methylenecholesterol => 24-methyldesmosterol (RXN-4222)
   no enzyme is linked to this step in the database
33. 24-methyldesmosterol + a reduced two electron carrier => 24-epi-campesterol + an oxidized electron carrier (EC 1.3; RXN-8353)
   no enzyme is linked to this step in the database
34. 24-epi-campesterol + NADPH + H+ + dioxygen => brassicasterol + NADP+ + 2 H2O (EC 1.14.19.41; RXN-8352)
   no enzyme is linked to this step in the database
35. H+ + 24-methyldesmosterol + NADPH => campesterol + NADP+ (EC 1.3; RXN-708)
   no enzyme is linked to this step in the database
   follows step 32
36. campesterol + NADP+ => H+ + crinosterol + NADPH (EC 1.3.1; RXN-4242)
   no enzyme is linked to this step in the database

Genes (10): Pahal.9G044700, Pahal.9G544900, Pahal.6G071500, Pahal.1G031700, Pahal.3G106400, Pahal.9G613900, Pahal.6G191200, Pahal.9G431100, Pahal.5G518600, Pahal.5G463700
